A KEGG organism pathway
Organism: Burkholderia humptydooensis FDAARGOS_899 (Prokaryotes > Bacteria > Betaproteobacteria > Burkholderia)
Projected from a reference pathway through KEGG orthologs, so not all of it need apply to this organism.

[Reaction sequence 1]
1) Chorismate <=> 4-Hydroxybenzoate. 4-Hydroxybenzoate + Pyruvate <=> Chorismate (R01302, EC 4.1.3.40). Catalysed by chorismate lyase: I6G56_06555.
2) 4-Hydroxybenzoate + all-trans-Polyprenyl diphosphate => 4-Hydroxy-3-polyprenylbenzoate. all-trans-Polyprenyl diphosphate + 4-Hydroxybenzoate <=> 4-Hydroxy-3-polyprenylbenzoate + Diphosphate (R05000, EC 2.5.1.39). Catalysed by 4-hydroxybenzoate polyprenyltransferase: ubiA (I6G56_16975).
3) 4-Hydroxy-3-polyprenylbenzoate => 2-Polyprenylphenol. 2-Polyprenylphenol + CO2 <=> 4-Hydroxy-3-polyprenylbenzoate (R04985, EC 4.1.1.98). Catalysed by 4-hydroxy-3-polyprenylbenzoate decarboxylase: I6G56_15705; flavin prenyltransferase: I6G56_18300.
4) 2-Polyprenylphenol => 2-Polyprenyl-6-hydroxyphenol. 2-Polyprenylphenol + NADPH + H+ + Oxygen <=> 2-Polyprenyl-6-hydroxyphenol + NADP+ + H2O (R08768, EC 1.14.13.240). Catalysed by 2-polyprenylphenol 6-hydroxylase: I6G56_18135.
5) 2-Polyprenyl-6-hydroxyphenol => 2-Polyprenyl-6-methoxyphenol. 2-Polyprenyl-6-hydroxyphenol + S-Adenosyl-L-methionine <=> 2-Polyprenyl-6-methoxyphenol + S-Adenosyl-L-homocysteine (R08769, EC 2.1.1.222). Catalysed by 2-polyprenyl-6-hydroxyphenyl methylase / 3-demethylubiquinone-9 3-methyltransferase: ubiG (I6G56_14970).
6) 2-Polyprenyl-6-methoxyphenol => 2-Methoxy-6-all-trans-polyprenyl-1,4-benzoquinol. 2-Polyprenyl-6-methoxyphenol + Oxygen <=> 2-Methoxy-6-all-trans-polyprenyl-1,4-benzoquinol + H2O (R12658, EC 1.14.13.-). Catalysed by 2-octaprenyl-6-methoxyphenol hydroxylase: I6G56_17140.
7) 2-Methoxy-6-all-trans-polyprenyl-1,4-benzoquinol => 5-Methoxy-2-methyl-3-(all-trans-polyprenyl)benzene-1,4-diol. S-Adenosyl-L-methionine + 2-Methoxy-6-all-trans-polyprenyl-1,4-benzoquinol <=> S-Adenosyl-L-homocysteine + 5-Methoxy-2-methyl-3-(all-trans-polyprenyl)benzene-1,4-diol (R09737, EC 2.1.1.201). Catalysed by demethylmenaquinone methyltransferase / 2-methoxy-6-polyprenyl-1,4-benzoquinol methylase: ubiE (I6G56_04375).
8) 5-Methoxy-2-methyl-3-(all-trans-polyprenyl)benzene-1,4-diol => 3-Demethylubiquinol. 5-Methoxy-2-methyl-3-(all-trans-polyprenyl)benzene-1,4-diol + Reduced acceptor + Oxygen <=> 3-Demethylubiquinol + Acceptor + H2O (R12067, EC 1.14.99.60). Catalysed by 3-demethoxyubiquinol 3-hydroxylase: coq7 (I6G56_17995).
9) 3-Demethylubiquinol => Ubiquinol. S-Adenosyl-L-methionine + 3-Demethylubiquinol <=> S-Adenosyl-L-homocysteine + Ubiquinol (R12657, EC 2.1.1.64). Catalysed by 2-polyprenyl-6-hydroxyphenyl methylase / 3-demethylubiquinone-9 3-methyltransferase: ubiG.

[Reaction sequence 2]
1) Chorismate <=> 4-Hydroxybenzoate. Reaction R01302 (I6G56_06555), as in step 1 of reaction sequence 1.
2) 4-Hydroxybenzoate + all-trans-Polyprenyl diphosphate => 4-Hydroxy-3-polyprenylbenzoate. Reaction R05000 (ubiA), as in step 2 of reaction sequence 1.
3) 4-Hydroxy-3-polyprenylbenzoate => 2-Polyprenylphenol. Reaction R04985 (I6G56_15705, I6G56_18300), as in step 3 of reaction sequence 1.
4) 2-Polyprenylphenol => 2-Polyprenyl-6-hydroxyphenol. 2-Polyprenylphenol + Prephenate + Acceptor <=> 2-Polyprenyl-6-hydroxyphenol + Phenylpyruvate + CO2 + Reduced acceptor (R13439, EC 1.97.1.15). Catalysed by 2-(all-trans-polyprenyl)phenol 6-hydroxylase (prephenate) UbiU: I6G56_14015; 2-(all-trans-polyprenyl)phenol 6-hydroxylase (prephenate) UbiV: I6G56_14010.
5) 2-Polyprenyl-6-hydroxyphenol => 2-Polyprenyl-6-methoxyphenol. Reaction R08769 (ubiG), as in step 5 of reaction sequence 1.
6) 2-Polyprenyl-6-methoxyphenol => 2-Methoxy-6-all-trans-polyprenyl-1,4-benzoquinol. 2-Polyprenyl-6-methoxyphenol + Prephenate + Acceptor <=> 2-Methoxy-6-all-trans-polyprenyl-1,4-benzoquinol + Phenylpyruvate + CO2 + Reduced acceptor (R13440, EC 1.97.1.15). Catalysed by 2-(all-trans-polyprenyl)phenol 6-hydroxylase (prephenate) UbiU: I6G56_14015; 2-(all-trans-polyprenyl)phenol 6-hydroxylase (prephenate) UbiV: I6G56_14010.
7) 2-Methoxy-6-all-trans-polyprenyl-1,4-benzoquinol => 5-Methoxy-2-methyl-3-(all-trans-polyprenyl)benzene-1,4-diol. Reaction R09737 (ubiE), as in step 7 of reaction sequence 1.
8) 5-Methoxy-2-methyl-3-(all-trans-polyprenyl)benzene-1,4-diol => 3-Demethylubiquinol. 5-Methoxy-2-methyl-3-(all-trans-polyprenyl)benzene-1,4-diol + Prephenate + Acceptor <=> 3-Demethylubiquinol + Phenylpyruvate + CO2 + Reduced acceptor (R13441, EC 1.97.1.15). Catalysed by 2-(all-trans-polyprenyl)phenol 6-hydroxylase (prephenate) UbiU: I6G56_14015; 2-(all-trans-polyprenyl)phenol 6-hydroxylase (prephenate) UbiV: I6G56_14010.
9) 3-Demethylubiquinol => Ubiquinol. Reaction R12657 (ubiG), as in step 9 of reaction sequence 1.

[Further reactions]
* Demethylmenaquinol => Menaquinol. Demethylmenaquinol + S-Adenosyl-L-methionine <=> Menaquinol + S-Adenosyl-L-homocysteine (R09736, EC 2.1.1.163). Catalysed by demethylmenaquinone methyltransferase / 2-methoxy-6-polyprenyl-1,4-benzoquinol methylase: ubiE.
* Phylloquinone => Phylloquinol. Phylloquinone + NADH + H+ <=> Phylloquinol + NAD+ (R03816, EC 1.6.5.2). Catalysed by NAD(P)H dehydrogenase (quinone): I6G56_30030; NAD(P)H dehydrogenase (quinone): wrbA (I6G56_09350), I6G56_19245.
* Links 2-Polyprenyl-3-methyl-6-methoxy-1,4-benzoquinone and 2-Polyprenyl-3-methyl-5-hydroxy-6-methoxy-1,4-benzoquinone. 2-Polyprenyl-3-methyl-6-methoxy-1,4-benzoquinone + Reduced acceptor + Oxygen <=> 2-Polyprenyl-3-methyl-5-hydroxy-6-methoxy-1,4-benzoquinone + Acceptor + H2O (R08775, EC 1.14.13.-). Catalysed by 3-demethoxyubiquinol 3-hydroxylase: coq7.
* Menaquinone => Menaquinol. Menaquinone + H+ + NADH <=> Menaquinol + NAD+ (R02964, EC 1.6.5.2). Catalysed by NAD(P)H dehydrogenase (quinone): I6G56_30030; NAD(P)H dehydrogenase (quinone): wrbA, I6G56_19245.
* 3-(4-Hydroxyphenyl)pyruvate => Homogentisate. 3-(4-Hydroxyphenyl)pyruvate + Oxygen <=> Homogentisate + CO2 (R02521, EC 1.13.11.27). Catalysed by 4-hydroxyphenylpyruvate dioxygenase: hppD (I6G56_19215), I6G56_22090.
* 2-Polyprenyl-6-methoxyphenol + Oxygen <=> 2-Polyprenyl-6-methoxy-1,4-benzoquinone + H2O (R08773, EC 1.14.13.-). Catalysed by 2-octaprenyl-6-methoxyphenol hydroxylase: I6G56_17140.
* 2-Polyprenyl-6-methoxy-1,4-benzoquinone + S-Adenosyl-L-methionine <=> 2-Polyprenyl-3-methyl-6-methoxy-1,4-benzoquinone + S-Adenosyl-L-homocysteine (R08774). Catalysed by demethylmenaquinone methyltransferase / 2-methoxy-6-polyprenyl-1,4-benzoquinol methylase: ubiE.

[Other genes on the map]
* I6G56_14005: SCP2 sterol-binding domain-containing protein [K24843]

Name of this pathway: Ubiquinone and other terpenoid-quinone biosynthesis - Burkholderia humptydooensis FDAARGOS_899
KEGG pathway bhg00130
Class: Metabolism > Metabolism of cofactors and vitamins

[Modules complete in this genome]
* Ubiquinone biosynthesis, prokaryotes, chorismate (+ polyprenyl-PP) => ubiquinol (M00117)
* Ubiquinone biosynthesis, O2-independent, prokaryotes, chorismate (+ polyprenyl-PP) => ubiquinol (M00989)
